Organism: Aequorivita ciconiae. Proteins placed by automatic annotation (unreviewed entries).

Sub-pathway: UDP-alpha-D-glucuronate from UDP-alpha-D-glucose
Step 1 of 1: UDP-glucose 6-dehydrogenase (EC 1.1.1.22). Genes: EI546_06015 (A0A410G235)
  UDP-alpha-D-glucose + 2 NAD(+) + H2O = UDP-alpha-D-glucuronate + 2 NADH + 3 H(+) [RHEA:23596]

Pathway: UDP-alpha-D-glucuronate biosynthesis (nucleotide-sugar biosynthesis) in Aequorivita ciconiae.
